Organism: Solanum lycopersicum
Source: TomatoCyc table of 20230103 (computationally predicted pathway/genome database)

Steps:
1. ATP + UMP => ADP + UDP (EC 2.7.4.22, 2.7.4.14)
   enzyme: UMP kinase, encoded by Solyc01g088480.3, Solyc03g078080.5, Solyc03g083610.4, Solyc08g077300.3, Solyc09g008850.3
2. ATP + UDP => ADP + UTP (EC 2.7.4.6)
   no enzyme is linked to this step in the database
3. ATP + UTP + L-glutamine + H2O => 2 H+ + ADP + phosphate + CTP + L-glutamate (EC 6.3.4.2)
   enzyme: CTP synthetase, encoded by Solyc01g056850.3, Solyc01g079650.3, Solyc01g098530.3, Solyc01g161360.1, Solyc01g161530.1, Solyc02g082190.3, Solyc02g082560.1, Solyc02g084300.1, Solyc02g086410.3, Solyc02g088940.3, Solyc02g090040.3, Solyc06g016800.3

Genes (17): Solyc01g088480, Solyc03g078080, Solyc03g083610, Solyc08g077300, Solyc09g008850, Solyc01g056850, Solyc01g079650, Solyc01g098530, Solyc01g161360, Solyc01g161530, Solyc02g082190, Solyc02g082560, Solyc02g084300, Solyc02g086410, Solyc02g088940, Solyc02g090040, Solyc06g016800

Pathway name: UTP and CTP de novo biosynthesis

Identifier: PWY-7176
Pathway class: Pyrimidine Ribonucleotide De Novo Biosynthesis
Part of: superpathway of pyrimidine deoxyribonucleotides de novo biosynthesis; superpathway of pyrimidine ribonucleosides salvage; superpathway of pyrimidine ribonucleotides de novo biosynthesis; superpathway of pyrimidine nucleobases salvage
Linked pathways: UMP -> pyrimidine nucleobases salvage I -> UMP biosynthesis I; CTP -> pyrimidine deoxyribonucleotides de novo biosynthesis I
Evidence in the reference record: experimental

Summary (from the reference record of this pathway):
General Background Pyrimidine and purine nucleotides are found in all living organisms. They are essential components of nucleic acids, and play a crucial role in growth, development and reproduction, as well as in a large number of essential metabolic progressions such as interconversions from sugars to polysaccharides, glycoproteins and phospholipids [PMID 9576794, 12369616, 16024685, 16669783]. The de novo pyrimidine nucleotide biosynthetic pathway (see UMP biosynthesis I) converts hydrogencarbonate, L-glutamine, L-aspartate and 5-phospho-α-D-ribose 1-diphosphate (PRPP) to UMP (UMP). This pathway appears to be one of the most ancient biochemical pathways as it is evolutionary conserved in all species. UMP is subsequently converted to other pyrimidines, as described in this pathway. About This Pathway The de novo biosynthesis of pyrimidine nucleotides starts with UMP, and proceeds via UDP to UTP. CTP is only formed de novo by deamination of UTP. The first enzyme of the pathway, UMP kinase, catalyzes the phosphorylation of UMP to form UDP. The eukaryotic enzyme also catalyzes the phosphorylation of CMP to CDP, and was thus named UMP/CMP kinase [PMID 15604701]. The next enzyme in the pathway, nucleoside diphosphate kinase (NDK), catalyzes a reaction in which the terminal phosphate of a nucleoside-triphosphate is transferred to a nucleoside-diphosphate - in this case, the transfer of a phosphate from the purine ATP to the pyrimidine UDP, forming UTP. The enzyme has a broad substrate specificity, and is involved in the biosynthesis of several nucleoside-triphosphates, including formation of CTP from CDP. In the plant Arabidopsis thaliana the enzyme is encoded by a small gene family and has been demonstrated to mediate polar auxin transport [PMID 15927941] and interact with other proteins conferring stress tolerance [PMID 12506203]. Interconversion between thymidine and cytidine nucleotides is made possible by the glutamine (or ammonia)-dependent enzyme CTP synthase.
